A KEGG organism pathway
Organism: Miniphocaeibacter halophilus (Prokaryotes > Bacteria > other Bacillota > Miniphocaeibacter)
Projected from a reference pathway through KEGG orthologs, so not all of it need apply to this organism.

Reactions:
L-Arginine <=> D-Arginine (R00567, EC 5.1.1.10). Catalysed by amino-acid racemase: JFY71_03450.
L-Alanine <=> D-Alanine (R00401, EC 5.1.1.1). Catalysed by alanine racemase: alr (JFY71_09250).
D-Alanine => D-Alanyl-D-alanine. ATP + 2 D-Alanine <=> ADP + Orthophosphate + D-Alanyl-D-alanine (R01150, EC 6.3.2.4). Catalysed by D-alanine-D-alanine ligase: JFY71_03190.
D-Alanine => O-D-Alanyl-poly(ribitol phosphate). ATP + D-Alanine + Poly(ribitol phosphate) <=> AMP + Diphosphate + O-D-Alanyl-poly(ribitol phosphate) (R02718, EC 6.1.1.13). Catalysed by D-alanine--poly(phosphoribitol) ligase subunit 1: dltA (JFY71_06700); D-alanine--poly(phosphoribitol) ligase subunit 2: dltC (JFY71_06690).
L-Aspartate <=> D-Aspartate (R00491, EC 5.1.1.13). Catalysed by aspartate racemase: JFY71_11360.
L-Glutamine <=> D-Glutamine (R00579, EC 5.1.1.10). Catalysed by amino-acid racemase: JFY71_03450.
D-Glutamate => UDP-N-acetylmuramoyl-L-alanyl-D-glutamate. ATP + UDP-N-acetylmuramoyl-L-alanine + D-Glutamate <=> ADP + Orthophosphate + UDP-N-acetylmuramoyl-L-alanyl-D-glutamate (R02783, EC 6.3.2.9). Catalysed by UDP-N-acetylmuramoylalanine--D-glutamate ligase: murD (JFY71_09440).
L-Glutamate <=> D-Glutamate (R00260, EC 5.1.1.3). Catalysed by glutamate racemase: JFY71_00110.
L-Serine <=> D-Serine (R00589, EC 5.1.1.10). Catalysed by amino-acid racemase: JFY71_03450.
L-Ornithine <=> D-Ornithine (R00672, EC 5.1.1.10). Catalysed by amino-acid racemase: JFY71_03450.
L-Cysteine <=> D-Cysteine (R00903, EC 5.1.1.10). Catalysed by amino-acid racemase: JFY71_03450.
D-Cysteine => Pyruvate. D-Cysteine + H2O <=> Hydrogen sulfide + Ammonia + Pyruvate (R01874, EC 4.4.1.15). Catalysed by D-cysteine desulfhydrase: JFY71_07745.
meso-2,6-Diaminoheptanedioate => L-Lysine. meso-2,6-Diaminoheptanedioate <=> L-Lysine + CO2 (R00451, EC 4.1.1.20). Catalysed by diaminopimelate decarboxylase: lysA (JFY71_09770).
L-Lysine <=> D-Lysine (R00460, EC 5.1.1.10). Catalysed by amino-acid racemase: JFY71_03450.

Compounds on the reference map, across all species:
Pyruvate; L-Glutamate; 2-Oxoglutarate; Oxaloacetate; Glycine; L-Alanine; L-Lysine; L-Aspartate; L-Arginine; L-Glutamine; L-Serine; L-Methionine; L-Ornithine; L-Phenylalanine; Acetaldehyde; L-Cysteine; D-Alanine; Putrescine; L-Histidine; L-Proline; Phenylpyruvate; L-Threonine; D-Glutamate; D-Aspartate; 5-Aminopentanoate; 2,5-Dioxopentanoate; D-Ornithine; N-Acetyl-L-glutamate; LL-2,6-Diaminoheptanedioate; meso-2,6-Diaminoheptanedioate; UDP-N-acetylmuramoyl-L-alanyl-D-glutamate; D-Lysine; D-Serine; D-Proline; D-Arginine; D-Cysteine; D-Glutamine; D-Threonine; D-Methionine; D-Alanyl-D-alanine; 5-Amino-2-oxopentanoic acid; Hydroxyproline; 4-Methylthio-2-oxobutanoic acid; Bacitracin; Cadaverine; D-Lombricine; 5-Oxo-D-proline; D-Phenylalanine; N-Phospho-D-lombricine; 6-Amino-2-oxohexanoate; 2-Amino-4-oxopentanoic acid; cis-4-Hydroxy-D-proline; 1-Pyrroline-2-carboxylate; 5-Guanidino-2-oxopentanoate; 5-D-Glutamyl-D-glutamyl-peptide; (2R,4S)-2,4-Diaminopentanoate; O-D-Alanyl-poly(ribitol phosphate); 1-Pyrroline-4-hydroxy-2-carboxylate; D-Alanyl-alanyl-poly(glycerolphosphate); (2R,5S)-2,5-Diaminohexanoate; N-Acetyl-D-phenylalanine; 2-Amino-5-oxohexanoate; Linatine; 2-Oxo-4-hydroxy-5-aminovalerate; Pyrrole-2-carboxylate; D-Histidine; Staphylopine; (2S)-2-Amino-4-{[(1R)-1-carboxy-2-(1H-imidazol-4-yl)ethyl]amino}butanoate; N-Acetyl-D-glutamate

Name of this pathway: D-Amino acid metabolism - Miniphocaeibacter halophilus
KEGG pathway mhap00470
Class: Metabolism > Metabolism of other amino acids

Related pathways:
Glycolysis / Gluconeogenesis; Citrate cycle (TCA cycle); Alanine, aspartate and glutamate metabolism; Glycine, serine and threonine metabolism; Cysteine and methionine metabolism; Lysine biosynthesis; Lysine degradation; Arginine and proline metabolism; Histidine metabolism; Phenylalanine metabolism; Peptidoglycan biosynthesis; Pyruvate metabolism
